eumelanin biosynthesis

Organism: Zea mays NC358
Source: MaizeGDB_E2P2_NC358 E2P2 pathway table (computationally predicted pathway/genome database)

Identifier: PWY-6498
Synonyms: melanochrome biosynthesis; melanogenesis
Pathway class: Other Biosynthesis
Evidence in the reference record: computational

Summary (from the reference record of this pathway):
Summary from MetaCyc:

Eumelanin is a common type of melanin pigment, which is found in hair and skin. There are two types of eumelanin, black and brown, which differ by their pattern of polymer bonds. A small amount of black eumelanin in the absence of other pigments causes grey hair, while a small amount of brown eumelanin in the absence of other pigments causes yellow (blond) color hair.

Spectroscopic studies of the biosynthesis of eumelanin showed that it takes place in three chromophoric phases. The first phase corresponds to the formation of the red pigment L-dopachrome (λmax 475 nm) (see L-dopa and L-dopachrome biosynthesis). The second phase corresponds to a purple intermediate, which was designated melanochrome, with a broad absorption maximum at 540 nm, and the third phase is characterized by a general absorption due to eumelanin.

The oxidation of L-dopachrome to melanochrome occurs spontaneously in vitro but has been shown to be under enzymatic control in vivo. L-dopachrome is converted into two compounds - a spontaneous decarboxylation to 5,6-dihydroxyindole, and an enzymatic tautomerization to 5,6-dihydroxyindole-2-carboxylate [PMID 4031539]. Both of these products are then oxidized to quinones, which are polymerized to form melanochrome and eventually eumelanin.

In vertebrates, the pathway involves the activities of three related proteins, all members of the tyrosinase gene family: tyrosinase (HS01248), tyrosinase-related protein 1 (G-11989) and tyrosinase-related protein 2 (G-11991).

The enzymatic activities of tyrosinase and tyrosinase-related protein 2 (L-dopachrome tautomerase) are well established. Tyrosinase is the initial, rate-limiting enzyme of melanogenesis, catalyzing the first two steps from L-tyrosine via L-dopa to dopaquinone, which goes through a series of spontaneous reactions yielding L-dopachrome (see L-dopa and L-dopachrome biosynthesis). Subsequently, the G-11991-encoded L-dopachrome tautomerase converts L-dopachrome into 5,6-dihydroxyindole-2-carboxylate (DHICA).

The role of the third family member, G-11989, is less clear. Despite its structural similarity to Tyr and Dct, the enzymatic function of Tyrp1 is controversial and might be species-specific [PMID 11775055]. A MONOMER-15620 (DHICA oxidase) activity has been demonstrated for the murine G-11989 protein [PMID 8027058, 7813420, 7855068], but in humans HS01248 and not TYRP1 performs this function [PMID 9758418, 11171088]. As Tyr and Tyrp1 are part of the ‘melanogenic complex’ and are known to form heterodimers, it is possible that the main function of human Tyrp1 is to stabilize tyrosinase [PMID 7787879, 9822646, 18042623].

The two products of L-dopachrome oxidation, indole-5,6-quinone and indole-5,6-quinone-2-carboxylate, polymerize to form a mixture of different dimers and trimers, known under the name melanochrome. The polymerization can be induced by the presence of certain metal ions such as Ni2+ or Zn2+, but could also be catalyzed enzymatically by tyrosinase or by peroxidases. Different routes were shown to result in the formation of different compounds. For example, studies using 5,6-dihydroxyindole as substrate found that the predominant product was the 2-2'-linked dimer 2-(5,6-dihydroxy-1H-indol-2-yl)-1H-indole-5,6-diol when metal ions were added, but the 2-4'-linked dimer 2-(5,6-dihydroxy-1H-indol-4-yl)-1H-indole-5,6-diol when tyrosinase was added. When peroxidase was added to the reaction, the 2-4'-linked dimer was still formed, but a third product, the 2-7'-linked dimer 2-(5,6-dihydroxy-1H-indol-7-yl)-1H-indole-5,6-diol was also present. Similarly, when indole-5,6-quinone-2-carboxylate was used as substrate, the predominant product was the 4-4'-linked dimer 4-(2-carboxylato-5,6-dihydroxy-1H-indol-4-yl)-5,6-dihydroxy-1H-indole-2-carboxylate when metal ions were added, but the 4-7'-linked dimer 7-(2-carboxylato-5,6-dihydroxy-1H-indol-4-yl)-5,6-dihydroxy-1H-indole-2-carboxylate when tyrosinase was added.

Defects in TYR result in various forms of albinism. Mutations in TYRP1 in mice result in brown fur, but mutations in the human gene result in a form of oculocutaneous albinism (OCA3).

Reactions in order:
1. L-dopachrome => 5,6-dihydroxyindole-2-carboxylate (EC 5.3.3.12; DOPACHROME-DELTA-ISOMERASE-RXN)
   enzyme: L-dopachrome isomerase, encoded by Zm00037ab196970, Zm00037ab229090
2. 5,6-dihydroxyindole-2-carboxylate + dioxygen + a reduced two electron carrier => indole-5,6-quinone-2-carboxylate + 2 H2O + an oxidized electron carrier (RXN-11406)
   no enzyme is linked to this step in the database
3. H+ + L-dopachrome => 5,6-dihydroxyindole + CO2 (RXN-11403; spontaneous)
4. 5,6-dihydroxyindole + dioxygen + a reduced two electron carrier => indole-5,6-quinone + 2 H2O + an oxidized electron carrier (RXN-11404)
   no enzyme is linked to this step in the database
5. indole-5,6-quinone + indole-5,6-quinone-2-carboxylate + 5,6-dihydroxyindole-2-carboxylate + 5,6-dihydroxyindole => melanochrome (RXN-11408)
   no enzyme is linked to this step in the database
   follows step 2
6. n melanochrome => eumelanin (RXN-11444)
   no enzyme is linked to this step in the database

Genes (2): Zm00037ab196970, Zm00037ab229090
